Virion - Flavivirus and Alphavirus - Onychostruthus taczanowskii (white-rumped snowfinch)
KEGG pathway otc03264
Organism: Onychostruthus taczanowskii (white-rumped snowfinch) (Eukaryotes > Animals > Birds > Passeriformes)
Derived from the reference map by orthology, which does not show that the pathway is active here.
Class: Genetic Information Processing > Information processing in viruses

[Genes]
* TYRO3 (121333366): tyrosine-protein kinase receptor TYRO3 isoform X1 [K05116; EC 2.7.10.1]
* 121337880: C-type lectin domain family 4 member L/M [K06563]
* PHB1 (121347707): prohibitin [K17080]
* 121332341: hepatitis A virus cellular receptor 1 [K20413]
* MXRA8 (121343988): matrix remodeling-associated protein 8 [K24402]
